One subsystem of Gut microbiome atlas model msp_0035, a genome-scale metabolic model of Bacteroides dorei (metagenomic species pangenome msp_0035): 4 reactions.
The model file names no subsystems; reactions are grouped by the subsystem or pathway that their identifiers have in BiGG, VMH, KEGG or MetaCyc, so a group may be only a fragment of its pathway.

- Phosphoenolpyruvate => H+ + 3-Phosphonopyruvate in the cytosol. Phosphoenolpyruvate 2,3-phosphonomutase (EC 5.4.2.9), no gene assigned.
- CTP + H+ + 2-Trimethylaminoethylphosphonate <=> PPi + CMP-2-trimethylaminoethylphosphonate in the cytosol. CTP:choline-phosphate cytidylyltransferase (EC 2.7.7.15), no gene assigned.
- Pyruvate + Ciliatine <=> L-Alanine + Phosphonoacetaldehyde in the cytosol. (2-Aminoethyl)phosphonate:pyruvate aminotransferase (EC 2.6.1.37), no gene assigned.
- Acetyl-CoA + Demethylphosphinothricin <=> CoA + N-Adpt in the cytosol. acetyl-CoA:demethylphosphinothricin N-acetyltransferase (EC 2.3.1.-, 2.3.1.183), no gene assigned.

Subsystem: Phosphonate and phosphinate metabolism